Aminoacyl-tRNA biosynthesis - Streptomyces thermocarboxydus K155
KEGG pathway sthc00970
Organism: Streptomyces thermocarboxydus K155
Derived from the reference map by orthology, which does not show that the pathway is active here.
Only part of this genome's gene assignments is listed here.
Class: Genetic Information Processing > Translation

Reactions
  L-Asparaginyl-tRNA(Asn) => L-Aspartyl-tRNA(Asn). L-Asparaginyl-tRNA(Asn) + L-Glutamate + Orthophosphate + ADP <=> L-Aspartyl-tRNA(Asn) + L-Glutamine + ATP + H2O (R04212, EC 6.3.5.6). Catalysed by aspartyl-tRNA(Asn)/glutamyl-tRNA(Gln) amidotransferase subunit B: gatB (AY578_23245).
  Glutaminyl-tRNA => L-Glutamyl-tRNA(Gln). Glutaminyl-tRNA + L-Glutamate + Orthophosphate + ADP <=> L-Glutamyl-tRNA(Gln) + L-Glutamine + ATP + H2O (R03905, EC 6.3.5.7). Catalysed by aspartyl-tRNA(Asn)/glutamyl-tRNA(Gln) amidotransferase subunit B: gatB.
  L-Serine => L-Seryl-tRNA(Ser). ATP + L-Serine + tRNA(Ser) <=> AMP + Diphosphate + L-Seryl-tRNA(Ser) (R03662, EC 6.1.1.11). Catalysed by seryl-tRNA synthetase: serS (AY578_15905).
  L-Tryptophan => L-Tryptophanyl-tRNA(Trp). ATP + L-Tryptophan + tRNA(Trp) <=> AMP + Diphosphate + L-Tryptophanyl-tRNA(Trp) (R03664, EC 6.1.1.2). Catalysed by tryptophanyl-tRNA synthetase: trpS (AY578_18325), trpS (AY578_20320).
  L-Serine => L-Seryl-tRNA(Sec). ATP + L-Serine + tRNA(Sec) <=> AMP + Diphosphate + L-Seryl-tRNA(Sec) (R08218, EC 6.1.1.11). Catalysed by seryl-tRNA synthetase: serS.
